Organism: Oceanospirillum linum. Proteins placed by automatic annotation (unreviewed entries).

Sub-pathway: L-seryl-tRNA(Sec) from L-serine and tRNA(Sec)
Step 1 of 1: serine--tRNA ligase (EC 6.1.1.11). Genes: serS (BTA35_0207375, A0A1T1HD86)
  tRNA(Ser) + L-serine + ATP = L-seryl-tRNA(Ser) + AMP + diphosphate + H(+) [RHEA:12292]
  tRNA(Sec) + L-serine + ATP = L-seryl-tRNA(Sec) + AMP + diphosphate + H(+) [RHEA:42580]

Pathway: selenocysteinyl-tRNA(Sec) biosynthesis (aminoacyl-trna biosynthesis) in Oceanospirillum linum.
